Malonyl-CoA biosynthesis in Xanthomarina spongicola

Class: Lipid metabolism. Proteins placed by automatic annotation (unreviewed entries).

Sub-pathway: malonyl-CoA from acetyl-CoA
Step 1 of 1: biotin carboxylase (EC 6.3.4.14). Genes: LX78_00209 (A0A316DTJ1)
  N(6)-biotinyl-L-lysyl-[protein] + hydrogencarbonate + ATP = N(6)-carboxybiotinyl-L-lysyl-[protein] + ADP + phosphate + H(+) [RHEA:13501]
Step 1 of 1: acetyl-CoA carboxytransferase (EC 2.1.3.15). Genes: accA (LX78_02432, A0A316DIM6), accD (LX78_01625, A0A316DML7)
  N(6)-carboxybiotinyl-L-lysyl-[protein] + acetyl-CoA = N(6)-biotinyl-L-lysyl-[protein] + malonyl-CoA [RHEA:54728]

Not placed at a step:
Other members. Genes: LX78_02755 (A0A316DIU5)
